Regulon: Sopen11g005820 targets
Species: Solanum pennellii
Database: PlantRegMap
Method: promoter scan with the factor's binding motif, no further support

Genes with the motif in their promoter (1080):
Sopen00g003160, Sopen00g003670, Sopen00g003750, Sopen00g004280, Sopen00g004330, Sopen00g004450, Sopen00g005160, Sopen00g006590, Sopen00g008560, Sopen00g010890, Sopen00g011690, Sopen00g013280, Sopen00g014210, Sopen01g001790, Sopen01g001990, Sopen01g002390, Sopen01g002780, Sopen01g002840, Sopen01g002860, Sopen01g003170, Sopen01g003810, Sopen01g004490, Sopen01g005320, Sopen01g005580, Sopen01g006390,
Sopen01g007050, Sopen01g007770, Sopen01g008810, Sopen01g009040, Sopen01g009450, Sopen01g010360, Sopen01g010930, Sopen01g010980, Sopen01g011380, Sopen01g011740, Sopen01g011910, Sopen01g012050, Sopen01g012290, Sopen01g012570, Sopen01g012610, Sopen01g012740, Sopen01g013460, Sopen01g014130, Sopen01g014240, Sopen01g014250, Sopen01g014290, Sopen01g014380, Sopen01g014990, Sopen01g015430, Sopen01g016120,
Sopen01g016670, Sopen01g016910, Sopen01g016920, Sopen01g017510, Sopen01g018550, Sopen01g019660, Sopen01g019890, Sopen01g020120, Sopen01g020130, Sopen01g020580, Sopen01g020630, Sopen01g020810, Sopen01g020840, Sopen01g021120, Sopen01g021310, Sopen01g021490, Sopen01g021680, Sopen01g023110, Sopen01g023120, Sopen01g023430, Sopen01g023510, Sopen01g023750, Sopen01g023830, Sopen01g024520, Sopen01g024790,
Sopen01g024820, Sopen01g025110, Sopen01g025790, Sopen01g025900, Sopen01g026290, Sopen01g026590, Sopen01g027240, Sopen01g027820, Sopen01g027840, Sopen01g027910, Sopen01g028240, Sopen01g028280, Sopen01g028370, Sopen01g028510, Sopen01g028970, Sopen01g029100, Sopen01g029700, Sopen01g030730, Sopen01g030830, Sopen01g031200, Sopen01g031960, Sopen01g032060, Sopen01g032200, Sopen01g032340, Sopen01g032660,
Sopen01g032970, Sopen01g032980, Sopen01g034210, Sopen01g034750, Sopen01g034970, Sopen01g035580, Sopen01g035630, Sopen01g035970, Sopen01g036230, Sopen01g036520, Sopen01g036610, Sopen01g037230, Sopen01g038670, Sopen01g039110, Sopen01g039870, Sopen01g040110, Sopen01g040180, Sopen01g040830, Sopen01g041440, Sopen01g041750, Sopen01g041800, Sopen01g042380, Sopen01g042490, Sopen01g042840, Sopen01g042990,
Sopen01g043180, Sopen01g043980, Sopen01g046690, Sopen01g047740, Sopen01g048080, Sopen01g049360, Sopen01g049530, Sopen01g049850, Sopen01g050350, Sopen01g050570, Sopen01g050590, Sopen01g050880, Sopen01g051140, Sopen01g051300, Sopen01g051390, Sopen01g051400, Sopen01g051760, Sopen01g053180, Sopen01g053230, Sopen01g053630, Sopen01g053670, Sopen01g053840, Sopen01g054060, Sopen02g001590, Sopen02g001940,
Sopen02g002270, Sopen02g002800, Sopen02g002980, Sopen02g003270, Sopen02g003640, Sopen02g004660, Sopen02g004880, Sopen02g004920, Sopen02g005410, Sopen02g005980, Sopen02g006360, Sopen02g006500, Sopen02g006540, Sopen02g006690, Sopen02g007930, Sopen02g008010, Sopen02g008610, Sopen02g008690, Sopen02g009350, Sopen02g009850, Sopen02g010180, Sopen02g010360, Sopen02g011280, Sopen02g011400, Sopen02g011740,
Sopen02g011940, Sopen02g011980, Sopen02g012800, Sopen02g014370, Sopen02g016230, Sopen02g016370, Sopen02g016820, Sopen02g017160, Sopen02g017480, Sopen02g018560, Sopen02g019270, Sopen02g019570, Sopen02g019750, Sopen02g020170, Sopen02g020230, Sopen02g020410, Sopen02g020440, Sopen02g020710, Sopen02g021030, Sopen02g021640, Sopen02g022300, Sopen02g022790, Sopen02g023130, Sopen02g023720, Sopen02g023960,
Sopen02g024250, Sopen02g024510, Sopen02g025800, Sopen02g026370, Sopen02g026390, Sopen02g026720, Sopen02g027310, Sopen02g027500, Sopen02g028100, Sopen02g028370, Sopen02g029330, Sopen02g029530, Sopen02g030080, Sopen02g030540, Sopen02g031010, Sopen02g031260, Sopen02g031310, Sopen02g033020, Sopen02g033170, Sopen02g034470, Sopen02g034630, Sopen02g035450, Sopen02g036620, Sopen02g037830, Sopen02g037920,
Sopen02g038540, Sopen02g038600, Sopen02g039090, Sopen02g039270, Sopen03g001580, Sopen03g002260, Sopen03g003180, Sopen03g003190, Sopen03g003260, Sopen03g003370, Sopen03g003500, Sopen03g003970, Sopen03g004640, Sopen03g004970, Sopen03g005280, Sopen03g005820, Sopen03g006140, Sopen03g006290, Sopen03g007350, Sopen03g007390, Sopen03g007970, Sopen03g008390, Sopen03g009200, Sopen03g009330, Sopen03g009610,
Sopen03g009710, Sopen03g010550, Sopen03g010630, Sopen03g011310, Sopen03g011710, Sopen03g012150, Sopen03g012430, Sopen03g012570, Sopen03g013100, Sopen03g013700, Sopen03g013710, Sopen03g014130, Sopen03g014490, Sopen03g014990, Sopen03g015640, Sopen03g015750, Sopen03g015980, Sopen03g016720, Sopen03g016780, Sopen03g017450, Sopen03g017870, Sopen03g020980, Sopen03g021240, Sopen03g021270, Sopen03g021310,
Sopen03g021550, Sopen03g021910, Sopen03g022340, Sopen03g022630, Sopen03g023830, Sopen03g023900, Sopen03g023910, Sopen03g025270, Sopen03g026820, Sopen03g026860, Sopen03g026880, Sopen03g027580, Sopen03g027700, Sopen03g027780, Sopen03g028710, Sopen03g029000, Sopen03g029260, Sopen03g030170, Sopen03g031420, Sopen03g031740, Sopen03g031950, Sopen03g032450, Sopen03g032560, Sopen03g033320, Sopen03g034170,
Sopen03g034530, Sopen03g034810, Sopen03g035520, Sopen03g035530, Sopen03g035770, Sopen03g036360, Sopen03g036780, Sopen03g037180, Sopen03g038360, Sopen03g038380, Sopen03g038860, Sopen03g039480, Sopen03g039850, Sopen03g040290, Sopen03g040680, Sopen03g040790, Sopen03g040850, Sopen03g041690, Sopen04g001610, Sopen04g001880, Sopen04g001890, Sopen04g002310, Sopen04g002690, Sopen04g002720, Sopen04g003180,
Sopen04g003430, Sopen04g004760, Sopen04g004780, Sopen04g005530, Sopen04g006060, Sopen04g006490, Sopen04g006820, Sopen04g007430, Sopen04g007770, Sopen04g007820, Sopen04g008840, Sopen04g009410, Sopen04g009930, Sopen04g010030, Sopen04g010230, Sopen04g010310, Sopen04g010610, Sopen04g010830, Sopen04g010990, Sopen04g011720, Sopen04g011790, Sopen04g011960, Sopen04g012310, Sopen04g012750, Sopen04g012760,
Sopen04g013190, Sopen04g013410, Sopen04g013840, Sopen04g014800, Sopen04g015050, Sopen04g015260, Sopen04g015940, Sopen04g016100, Sopen04g016110, Sopen04g016370, Sopen04g016860, Sopen04g017360, Sopen04g018800, Sopen04g018920, Sopen04g019070, Sopen04g019580, Sopen04g019630, Sopen04g020040, Sopen04g021120, Sopen04g021170, Sopen04g021280, Sopen04g021320, Sopen04g021540, Sopen04g021890, Sopen04g023110,
Sopen04g023190, Sopen04g023220, Sopen04g023310, Sopen04g023670, Sopen04g023710, Sopen04g024030, Sopen04g024460, Sopen04g024830, Sopen04g025030, Sopen04g025120, Sopen04g025390, Sopen04g025540, Sopen04g025680, Sopen04g026260, Sopen04g026360, Sopen04g026530, Sopen04g027020, Sopen04g027440, Sopen04g027460, Sopen04g028560, Sopen04g028810, Sopen04g028850, Sopen04g029490, Sopen04g029710, Sopen04g029930,
Sopen04g030000, Sopen04g030100, Sopen04g031160, Sopen04g031310, Sopen04g031770, Sopen04g031840, Sopen04g032250, Sopen04g032260, Sopen04g032440, Sopen04g032970, Sopen04g033090, Sopen04g033580, Sopen04g033630, Sopen04g034220, Sopen04g034250, Sopen04g034290, Sopen04g034330, Sopen04g034570, Sopen04g034640, Sopen04g035820, Sopen05g001160, Sopen05g001560, Sopen05g001840, Sopen05g002270, Sopen05g002920,
Sopen05g003100, Sopen05g003440, Sopen05g003620, Sopen05g004010, Sopen05g004230, Sopen05g004440, Sopen05g004750, Sopen05g004780, Sopen05g005880, Sopen05g006030, Sopen05g006100, Sopen05g006340, Sopen05g006620, Sopen05g006640, Sopen05g006900, Sopen05g007330, Sopen05g007340, Sopen05g009510, Sopen05g010190, Sopen05g010800, Sopen05g010900, Sopen05g010910, Sopen05g011110, Sopen05g011200, Sopen05g011560,
Sopen05g011930, Sopen05g012590, Sopen05g013210, Sopen05g013430, Sopen05g013480, Sopen05g013660, Sopen05g013700, Sopen05g013870, Sopen05g014540, Sopen05g014580, Sopen05g014620, Sopen05g014750, Sopen05g014920, Sopen05g016250, Sopen05g016270, Sopen05g016370, Sopen05g016810, Sopen05g016860, Sopen05g016970, Sopen05g017120, Sopen05g017230, Sopen05g017350, Sopen05g018150, Sopen05g018480, Sopen05g018680,
Sopen05g018810, Sopen05g018880, Sopen05g019080, Sopen05g019240, Sopen05g019580, Sopen05g020110, Sopen05g020120, Sopen05g020210, Sopen05g020950, Sopen05g021050, Sopen05g021510, Sopen05g022070, Sopen05g022580, Sopen05g023180, Sopen05g024300, Sopen05g024550, Sopen05g024990, Sopen05g025230, Sopen05g025640, Sopen05g026630, Sopen05g026660, Sopen05g026670, Sopen05g027000, Sopen05g027560, Sopen05g027590,
Sopen05g028340, Sopen05g028510, Sopen05g029130, Sopen05g029160, Sopen05g030320, Sopen05g030380, Sopen05g030890, Sopen05g030940, Sopen05g031350, Sopen05g032430, Sopen05g033300, Sopen05g033390, Sopen05g033710, Sopen05g033870, Sopen05g033920, Sopen05g034230, Sopen05g034530, Sopen06g001150, Sopen06g001850, Sopen06g002050, Sopen06g002200, Sopen06g002780, Sopen06g002920, Sopen06g003100, Sopen06g003820,
Sopen06g004360, Sopen06g005500, Sopen06g005560, Sopen06g005640, Sopen06g005690, Sopen06g005980, Sopen06g007200, Sopen06g007890, Sopen06g007990, Sopen06g008010, Sopen06g008400, Sopen06g008470, Sopen06g009390, Sopen06g009840, Sopen06g009960, Sopen06g011310, Sopen06g012040, Sopen06g012050, Sopen06g012380, Sopen06g012730, Sopen06g012750, Sopen06g012850, Sopen06g012870, Sopen06g013650, Sopen06g014710,
Sopen06g015110, Sopen06g015360, Sopen06g015760, Sopen06g015800, Sopen06g015850, Sopen06g016520, Sopen06g017500, Sopen06g017650, Sopen06g017670, Sopen06g017680, Sopen06g018270, Sopen06g018310, Sopen06g018500, Sopen06g018750, Sopen06g019590, Sopen06g022430, Sopen06g022980, Sopen06g023690, Sopen06g023710, Sopen06g024110, Sopen06g025070, Sopen06g025120, Sopen06g025250, Sopen06g025930, Sopen06g027170,
Sopen06g027420, Sopen06g027440, Sopen06g028300, Sopen06g028460, Sopen06g029360, Sopen06g029960, Sopen06g031000, Sopen06g031630, Sopen06g032470, Sopen06g032930, Sopen06g033020, Sopen06g033360, Sopen06g033940, Sopen06g033950, Sopen06g034130, Sopen06g034180, Sopen06g034320, Sopen06g034440, Sopen06g034630, Sopen06g034800, Sopen06g034870, Sopen06g035400, Sopen06g035840, Sopen07g001030, Sopen07g001190,
Sopen07g002020, Sopen07g002270, Sopen07g002430, Sopen07g002470, Sopen07g002730, Sopen07g002800, Sopen07g003590, Sopen07g004220, Sopen07g004470, Sopen07g004860, Sopen07g006720, Sopen07g006730, Sopen07g006770, Sopen07g007570, Sopen07g008400, Sopen07g008660, Sopen07g009130, Sopen07g009450, Sopen07g009460, Sopen07g010430, Sopen07g010830, Sopen07g011250, Sopen07g011280, Sopen07g012000, Sopen07g012800,
Sopen07g012950, Sopen07g013120, Sopen07g013920, Sopen07g013960, Sopen07g014350, Sopen07g015190, Sopen07g015220, Sopen07g016490, Sopen07g016710, Sopen07g016720, Sopen07g016740, Sopen07g017120, Sopen07g018000, Sopen07g018260, Sopen07g018480, Sopen07g018930, Sopen07g019140, Sopen07g019190, Sopen07g019890, Sopen07g021990, Sopen07g022590, Sopen07g022710, Sopen07g023890, Sopen07g024620, Sopen07g024720,
Sopen07g025280, Sopen07g025300, Sopen07g025770, Sopen07g026120, Sopen07g026580, Sopen07g027610, Sopen07g027770, Sopen07g028740, Sopen07g029060, Sopen07g029220, Sopen07g029270, Sopen07g030280, Sopen07g030890, Sopen07g031290, Sopen07g031470, Sopen07g031540, Sopen07g031550, Sopen07g031960, Sopen07g032130, Sopen07g032310, Sopen07g032330, Sopen07g032550, Sopen07g032900, Sopen07g033010, Sopen07g033270,
Sopen07g034180, Sopen07g034240, Sopen07g034250, Sopen08g001070, Sopen08g001450, Sopen08g001650, Sopen08g001990, Sopen08g002500, Sopen08g002680, Sopen08g002690, Sopen08g004600, Sopen08g004680, Sopen08g005510, Sopen08g005760, Sopen08g006470, Sopen08g006480, Sopen08g006490, Sopen08g007400, Sopen08g008230, Sopen08g008410, Sopen08g008530, Sopen08g008750, Sopen08g009190, Sopen08g009410, Sopen08g009850,
Sopen08g010430, Sopen08g010440, Sopen08g010470, Sopen08g010630, Sopen08g010690, Sopen08g010900, Sopen08g011380, Sopen08g012460, Sopen08g013070, Sopen08g013260, Sopen08g013780, Sopen08g013910, Sopen08g014130, Sopen08g014600, Sopen08g015100, Sopen08g016010, Sopen08g016020, Sopen08g016460, Sopen08g016800, Sopen08g017200, Sopen08g017420, Sopen08g017820, Sopen08g018100, Sopen08g018220, Sopen08g019330,
Sopen08g019370, Sopen08g019420, Sopen08g019550, Sopen08g019650, Sopen08g020060, Sopen08g021190, Sopen08g021580, Sopen08g021590, Sopen08g022360, Sopen08g022370, Sopen08g022380, Sopen08g022400, Sopen08g022420, Sopen08g022440, Sopen08g022450, Sopen08g022460, Sopen08g022490, Sopen08g022500, Sopen08g022520, Sopen08g022950, Sopen08g023270, Sopen08g023290, Sopen08g023300, Sopen08g023460, Sopen08g024050,
Sopen08g024750, Sopen08g025400, Sopen08g026760, Sopen08g027870, Sopen08g028150, Sopen08g028220, Sopen08g028360, Sopen08g028540, Sopen08g028700, Sopen08g028820, Sopen08g028880, Sopen08g029220, Sopen08g029390, Sopen08g031540, Sopen09g001570, Sopen09g002300, Sopen09g002540, Sopen09g002740, Sopen09g002750, Sopen09g003000, Sopen09g003030, Sopen09g003990, Sopen09g004060, Sopen09g004810, Sopen09g005060,
Sopen09g005160, Sopen09g006550, Sopen09g007120, Sopen09g007160, Sopen09g007430, Sopen09g007690, Sopen09g008330, Sopen09g009720, Sopen09g009960, Sopen09g010410, Sopen09g010800, Sopen09g010850, Sopen09g011310, Sopen09g011530, Sopen09g011630, Sopen09g012600, Sopen09g012660, Sopen09g012800, Sopen09g012890, Sopen09g013190, Sopen09g013960, Sopen09g013970, Sopen09g014430, Sopen09g015230, Sopen09g015490,
Sopen09g016480, Sopen09g017770, Sopen09g018760, Sopen09g019040, Sopen09g019980, Sopen09g021530, Sopen09g021730, Sopen09g022220, Sopen09g022610, Sopen09g022760, Sopen09g024260, Sopen09g024480, Sopen09g024680, Sopen09g025010, Sopen09g025030, Sopen09g025140, Sopen09g025900, Sopen09g026120, Sopen09g026620, Sopen09g027150, Sopen09g027190, Sopen09g027220, Sopen09g027340, Sopen09g027570, Sopen09g029150,
Sopen09g029270, Sopen09g029320, Sopen09g030000, Sopen09g030400, Sopen09g030530, Sopen09g031500, Sopen09g031550, Sopen09g031690, Sopen09g031930, Sopen09g032440, Sopen09g032450, Sopen09g032740, Sopen09g033920, Sopen09g034040, Sopen09g034320, Sopen09g034450, Sopen09g034790, Sopen09g034940, Sopen09g035160, Sopen09g035580, Sopen09g035710, Sopen09g035940, Sopen09g036430, Sopen10g001090, Sopen10g002260,
Sopen10g003340, Sopen10g003360, Sopen10g004020, Sopen10g004290, Sopen10g004420, Sopen10g004500, Sopen10g005060, Sopen10g005470, Sopen10g005980, Sopen10g006000, Sopen10g006430, Sopen10g007280, Sopen10g007390, Sopen10g007710, Sopen10g008370, Sopen10g008550, Sopen10g008610, Sopen10g009000, Sopen10g009020, Sopen10g009320, Sopen10g009460, Sopen10g009550, Sopen10g009710, Sopen10g010190, Sopen10g010280,
Sopen10g010740, Sopen10g011520, Sopen10g012420, Sopen10g013060, Sopen10g013230, Sopen10g013550, Sopen10g013560, Sopen10g013780, Sopen10g013910, Sopen10g016060, Sopen10g018230, Sopen10g018580, Sopen10g019020, Sopen10g019160, Sopen10g019180, Sopen10g019200, Sopen10g019360, Sopen10g019940, Sopen10g020290, Sopen10g020380, Sopen10g020720, Sopen10g021760, Sopen10g021860, Sopen10g022340, Sopen10g023810,
Sopen10g023870, Sopen10g024030, Sopen10g024650, Sopen10g024710, Sopen10g025310, Sopen10g025790, Sopen10g025870, Sopen10g025910, Sopen10g026210, Sopen10g026240, Sopen10g026410, Sopen10g027230, Sopen10g027340, Sopen10g027470, Sopen10g028890, Sopen10g028910, Sopen10g029280, Sopen10g029720, Sopen10g029830, Sopen10g030130, Sopen10g030970, Sopen10g031840, Sopen10g031920, Sopen10g032890, Sopen10g033860,
Sopen10g035860, Sopen11g001330, Sopen11g001640, Sopen11g001690, Sopen11g002180, Sopen11g002670, Sopen11g002950, Sopen11g003050, Sopen11g003070, Sopen11g003580, Sopen11g003870, Sopen11g004150, Sopen11g004510, Sopen11g004660, Sopen11g005030, Sopen11g005120, Sopen11g005800, Sopen11g006850, Sopen11g006860, Sopen11g007870, Sopen11g008190, Sopen11g008200, Sopen11g009160, Sopen11g009210, Sopen11g009270,
Sopen11g009690, Sopen11g011100, Sopen11g011150, Sopen11g011180, Sopen11g013380, Sopen11g013420, Sopen11g013440, Sopen11g013560, Sopen11g013940, Sopen11g013990, Sopen11g014060, Sopen11g014210, Sopen11g014390, Sopen11g014950, Sopen11g015000, Sopen11g016090, Sopen11g016160, Sopen11g016300, Sopen11g016470, Sopen11g016660, Sopen11g017070, Sopen11g018170, Sopen11g018230, Sopen11g018410, Sopen11g018540,
Sopen11g019190, Sopen11g019210, Sopen11g019520, Sopen11g019650, Sopen11g020430, Sopen11g020790, Sopen11g020840, Sopen11g021150, Sopen11g022200, Sopen11g022700, Sopen11g023180, Sopen11g023580, Sopen11g024140, Sopen11g024180, Sopen11g025560, Sopen11g026220, Sopen11g026400, Sopen11g026600, Sopen11g026750, Sopen11g026920, Sopen11g027110, Sopen11g027260, Sopen11g027550, Sopen11g027740, Sopen11g027980,
Sopen11g028000, Sopen11g028490, Sopen11g030080, Sopen12g001550, Sopen12g003140, Sopen12g003630, Sopen12g003670, Sopen12g004010, Sopen12g004020, Sopen12g004080, Sopen12g004240, Sopen12g004370, Sopen12g005460, Sopen12g005850, Sopen12g006520, Sopen12g006640, Sopen12g006790, Sopen12g008010, Sopen12g008460, Sopen12g008480, Sopen12g009080, Sopen12g009330, Sopen12g009500, Sopen12g009680, Sopen12g009850,
Sopen12g010670, Sopen12g010870, Sopen12g011170, Sopen12g011250, Sopen12g011260, Sopen12g011640, Sopen12g012890, Sopen12g013360, Sopen12g013440, Sopen12g013760, Sopen12g013970, Sopen12g014490, Sopen12g014720, Sopen12g014980, Sopen12g015720, Sopen12g015790, Sopen12g016330, Sopen12g016770, Sopen12g017330, Sopen12g018270, Sopen12g019180, Sopen12g019300, Sopen12g019350, Sopen12g019360, Sopen12g019900,
Sopen12g020080, Sopen12g020170, Sopen12g020490, Sopen12g020790, Sopen12g021200, Sopen12g021900, Sopen12g022420, Sopen12g022590, Sopen12g023470, Sopen12g024330, Sopen12g026320, Sopen12g026670, Sopen12g027010, Sopen12g027020, Sopen12g027500, Sopen12g027610, Sopen12g027820, Sopen12g027910, Sopen12g028180, Sopen12g028630, Sopen12g029190, Sopen12g029720, Sopen12g030860, Sopen12g031570, Sopen12g032070,
Sopen12g032450, Sopen12g033060, Sopen12g033400, Sopen12g034020, Sopen12g034090
